MapMan bin: Protein modification > phosphorylation > TKL protein kinase superfamily > G-Lectin protein kinase families > protein kinase (SD-2)
Species: Setaria viridis
Database: MapMan bin assignment (PLAZA 5.0)
Identifier: 18.4.1.24.2
Parent bin: Protein modification > phosphorylation > TKL protein kinase superfamily > G-Lectin protein kinase families

Genes assigned to this bin (30):
LOC117836623 LOC117840301 LOC117840819 LOC117844123 LOC117844613 LOC117847839 LOC117850290 LOC117850324 LOC117850967 LOC117851340 LOC117851784 LOC117852123 LOC117852874 LOC117853003 LOC117853004 LOC117854608 LOC117854798 LOC117855099 LOC117855253 LOC117855294 LOC117856447 LOC117858600 LOC117858601 LOC117863304 LOC117867109
LOC140222923 LOC140223067 LOC140223399 Sevir.5G267600 Sevir.5G268232
